Organism: Chryseobacterium formosense. Proteins placed by automatic annotation (unreviewed entries).

Sub-pathway: XMP from IMP
Step 1 of 1: IMP dehydrogenase (EC 1.1.1.205). Genes: guaB (IX39_17940, A0A085YZP9)
  IMP + NAD(+) + H2O = XMP + NADH + H(+) [RHEA:11708]

Pathway: XMP biosynthesis via de novo pathway (purine metabolism) in Chryseobacterium formosense.
